A KEGG organism pathway
Organism: Porticoccus sp. Uisw_050_02 (Prokaryotes > Bacteria > other Gammaproteobacteria > Porticoccus)
Genes are placed on KEGG's reference pathway by orthology. The organism may not use every step.
Only part of this genome's gene assignments is listed here.

Reactions:
NADPH + Glutathione disulfide => NADP+ + Glutathione. 2 Glutathione + NADP+ <=> Glutathione disulfide + NADPH + H+ (R00115, EC 1.8.1.7). Catalysed by glutathione reductase (NADPH): gorA (ABXT41_03620).

The pathway described above: Glutathione metabolism - Porticoccus sp. Uisw_050_02
KEGG pathway port00480
Class: Metabolism > Metabolism of other amino acids
